Organism: Amborella trichopoda
Source: MapMan bin assignment (PLAZA 5.0)

Genes assigned to this bin (2):
- ATR0759G132
- ATR0721G143

MapMan bin: Cell cycle organisation > mitosis and meiosis > metaphase to anaphase transition > Anaphase-Promoting Complex/Cyclosome (APC/C)-dependent ubiquitination > E2 ubiquitin-conjugating protein
Identifier: 13.3.3.1.2
Parent bin: Cell cycle organisation > mitosis and meiosis > metaphase to anaphase transition > Anaphase-Promoting Complex/Cyclosome (APC/C)-dependent ubiquitination
